# Sgip1
Organism: Rattus norvegicus (translated from human by orthology)
Evidence: text mining, prediction, high-throughput screens or automatic expansion of pathway diagrams; not curated as such by hand
Identifier: A0A8I6AMB7

Text-mined or predicted regulation:
1. Tp53 (Cellular tumor antigen p53) induces transcription of Sgip1 [ExTRI, PAZAR, DoRothEA confidence D; PMID 10516715, 21394211]
2. Hr induces transcription of Sgip1 [ExTRI; PMID 16777165]
3. Nr1i3 (Nuclear receptor subfamily 1 group I member 3) induces transcription of Sgip1 [ExTRI; PMID 10516715]
4. Tal1 regulates transcription of Sgip1 [ARACNe-GTEx, PAZAR, DoRothEA confidence D; PMID 21795385]
5. Tp63 (Tumor protein 63) induces transcription of Sgip1 [ExTRI; PMID 3025015]
6. Transcription factors without a cited paper, each regulates transcription of Sgip1: A0A0A0MY02, A0A8I5ZMT2, A0A8I6GBK7, A6IHU9, Brf2, Fosl1, Fosl2, Foxo1, Jun, Lhx2, Nfic, Otx2, Runx2, Zfp1007l1, Zfp273l-ps1 [ReMap, DoRothEA confidence D]; A0A8I5ZMQ8, Egr1, Esr1, Foxa1, Gata2, Hnf4a, Mitf, Zfp263 [PAZAR, DoRothEA confidence D]; A0A8I6ASJ8, A6K2T4 [ENCODE-distal]; A6HID6 [HOCOMOCO, ReMap, DoRothEA confidence C]; Cebpb [ENCODE-distal, ReMap, DoRothEA confidence D]; Foxp1 [ARACNe-GTEx, PAZAR, DoRothEA confidence D]